Isopentenyl diphosphate biosynthesis via DXP pathway in Antarctobacter heliothermus

Class: Isoprenoid biosynthesis. Proteins placed by automatic annotation (unreviewed entries).

Sub-pathway: isopentenyl diphosphate from 1-deoxy-D-xylulose 5-phosphate
Step 1 of 6: 1-deoxy-D-xylulose-5-phosphate reductoisomerase (EC 1.1.1.267). Genes: dxr (ANTHELSMS3_03612, A0A222E7Q8)
  2-C-methyl-D-erythritol 4-phosphate + NADP(+) = 1-deoxy-D-xylulose 5-phosphate + NADPH + H(+) [RHEA:13717]
Step 3 of 6: 4-(cytidine 5'-diphospho)-2-C-methyl-D-erythritol kinase (EC 2.7.1.148). Genes: ispE (ANTHELSMS3_00461, A0A222DZQ1)
  4-CDP-2-C-methyl-D-erythritol + ATP = 4-CDP-2-C-methyl-D-erythritol 2-phosphate + ADP + H(+) [RHEA:18437]
Step 4 of 6: 2-C-methyl-D-erythritol 2,4-cyclodiphosphate synthase (EC 4.6.1.12); 2-C-methyl-D-erythritol 4-phosphate cytidylyltransferase (EC 2.7.7.60). Genes: ispDF (ANTHELSMS3_02797, A0A222E5L4)
  4-CDP-2-C-methyl-D-erythritol 2-phosphate = 2-C-methyl-D-erythritol 2,4-cyclic diphosphate + CMP [RHEA:23864]
  2-C-methyl-D-erythritol 4-phosphate + CTP + H(+) = 4-CDP-2-C-methyl-D-erythritol + diphosphate [RHEA:13429]
Step 5 of 6: (E)-4-hydroxy-3-methylbut-2-enyl-diphosphate synthase (flavodoxin) (EC 1.17.7.3). Genes: ispG (ANTHELSMS3_03213, A0A222E6R5)
  (2E)-4-hydroxy-3-methylbut-2-enyl diphosphate + oxidized [flavodoxin] + H2O + 2 H(+) = 2-C-methyl-D-erythritol 2,4-cyclic diphosphate + reduced [flavodoxin] [RHEA:43604]
Step 6 of 6: 4-hydroxy-3-methylbut-2-enyl diphosphate reductase (EC 1.17.7.4). Genes: ispH (ANTHELSMS3_00140, A0A222DY60)
  dimethylallyl diphosphate + 2 oxidized [2Fe-2S]-[ferredoxin] + H2O = (2E)-4-hydroxy-3-methylbut-2-enyl diphosphate + 2 reduced [2Fe-2S]-[ferredoxin] + 2 H(+) [RHEA:24825]
  isopentenyl diphosphate + 2 oxidized [2Fe-2S]-[ferredoxin] + H2O = (2E)-4-hydroxy-3-methylbut-2-enyl diphosphate + 2 reduced [2Fe-2S]-[ferredoxin] + 2 H(+) [RHEA:24488]
